Galactose metabolism in Sphingomonas piscis

Class: Carbohydrate metabolism. Proteins placed by automatic annotation (unreviewed entries).

Member: UDP-glucose 4-epimerase (EC 5.1.3.2). Genes: galE (G7077_08025, A0A6G7YQ37)
  UDP-alpha-D-glucose = UDP-alpha-D-galactose [RHEA:22168]
